Pathway: Pantothenate and CoA biosynthesis - Lytechinus pictus (painted urchin)
KEGG pathway lpic00770
Organism: Lytechinus pictus (painted urchin) (Eukaryotes > Animals > other Deuterostomes > Echinoderms)
Derived from the reference map by orthology, which does not show that the pathway is active here.
Class: Metabolism > Metabolism of cofactors and vitamins

Coenzyme A biosynthesis, pantothenate => CoA (module M00120, complete in this genome)
1. Pantothenate => D-4'-Phosphopantothenate. ATP + Pantothenate <=> ADP + D-4'-Phosphopantothenate (R03018, EC 2.7.1.33). Catalysed by type II pantothenate kinase: 129273319.
2. D-4'-Phosphopantothenate => (R)-4'-Phosphopantothenoyl-L-cysteine. ATP + D-4'-Phosphopantothenate + L-Cysteine <=> AMP + Diphosphate + (R)-4'-Phosphopantothenoyl-L-cysteine (R04230, EC 6.3.2.51). Catalysed by phosphopantothenate---cysteine ligase (ATP): 129256453.
3. (R)-4'-Phosphopantothenoyl-L-cysteine => Pantetheine 4'-phosphate. (R)-4'-Phosphopantothenoyl-L-cysteine <=> Pantetheine 4'-phosphate + CO2 (R03269, EC 4.1.1.36). Catalysed by phosphopantothenoylcysteine decarboxylase: 129260478, 129261772, 129283653.
4. Pantetheine 4'-phosphate <=> Dephospho-CoA. ATP + Pantetheine 4'-phosphate <=> Diphosphate + Dephospho-CoA (R03035, EC 2.7.7.3). Catalysed by phosphopantetheine adenylyltransferase / dephospho-CoA kinase: 129275174.
5. Dephospho-CoA => CoA. ATP + Dephospho-CoA <=> ADP + CoA (R00130, EC 2.7.1.24). Catalysed by dephospho-CoA kinase: 129274494, 129274495; phosphopantetheine adenylyltransferase / dephospho-CoA kinase: 129275174.

Pyrimidine degradation, uracil => beta-alanine, thymine => 3-aminoisobutanoate (module M00046, complete in this genome)
1. Uracil <=> 5,6-Dihydrouracil. 5,6-Dihydrouracil + NADP+ <=> Uracil + NADPH + H+ (R00978, EC 1.3.1.2). Catalysed by dihydropyrimidine dehydrogenase (NADP+): 129270931.
2. 5,6-Dihydrouracil => 3-Ureidopropionate. 5,6-Dihydrouracil + H2O <=> 3-Ureidopropionate (R02269, EC 3.5.2.2). Catalysed by dihydropyrimidinase: 129263304.
3. 3-Ureidopropionate => beta-Alanine. 3-Ureidopropionate + H2O <=> beta-Alanine + CO2 + Ammonia (R00905, EC 3.5.1.6). Catalysed by beta-ureidopropionase: 129254828.
4. New starting compound: Thymine => (R)-5,6-Dihydrothymine. (R)-5,6-Dihydrothymine + NADP+ <=> Thymine + NADPH + H+ (R01415, EC 1.3.1.2). Catalysed by dihydropyrimidine dehydrogenase (NADP+): 129270931.
5. (R)-5,6-Dihydrothymine => (R)-3-Ureidoisobutyrate. (R)-5,6-Dihydrothymine + H2O <=> (R)-3-Ureidoisobutyrate (R03055, EC 3.5.2.2). Catalysed by dihydropyrimidinase: 129263304.
6. (R)-3-Ureidoisobutyrate => (R)-3-Amino-2-methylpropanoate. (R)-3-Ureidoisobutyrate + H2O <=> (R)-3-Amino-2-methylpropanoate + CO2 + Ammonia (R04666, EC 3.5.1.6). Catalysed by beta-ureidopropionase: 129254828.

Further reactions
  L-Valine <=> 3-Methyl-2-oxobutanoic acid. L-Valine + 2-Oxoglutarate <=> 3-Methyl-2-oxobutanoic acid + L-Glutamate (R01214, EC 2.6.1.42). Catalysed by branched-chain amino acid aminotransferase: 129267704.
  L-Aspartate => beta-Alanine. L-Aspartate <=> beta-Alanine + CO2 (R00489, EC 4.1.1.11). Catalysed by sulfinoalanine decarboxylase / aspartate 1-decarboxylase: 129257787, 129279893.
  3-Aminopropanal => beta-Alanine. 3-Aminopropanal + NAD+ + H2O <=> beta-Alanine + NADH + H+ (R00904, EC 1.2.1.3). Catalysed by aldehyde dehydrogenase (NAD+): 129255033, 129257273, 129263381, 129263519, 129282669, 129283405.
  CoA + Apo-[acyl-carrier protein] => Acyl-carrier protein + Adenosine 3',5'-bisphosphate. CoA + Apo-[acyl-carrier protein] <=> Adenosine 3',5'-bisphosphate + Acyl-carrier protein (R01625, EC 2.7.8.-). Catalysed by 4'-phosphopantetheinyl transferase: 129260943.
  Pantetheine => Pantetheine 4'-phosphate. ATP + Pantetheine <=> ADP + Pantetheine 4'-phosphate (R02971, EC 2.7.1.33). Catalysed by type II pantothenate kinase: 129273319.
  N-((R)-Pantothenoyl)-L-cysteine => (R)-4'-Phosphopantothenoyl-L-cysteine. ATP + N-((R)-Pantothenoyl)-L-cysteine <=> ADP + (R)-4'-Phosphopantothenoyl-L-cysteine (R04391, EC 2.7.1.33). Catalysed by type II pantothenate kinase: 129273319.

Modules complete in this genome
  Pyrimidine degradation, uracil => beta-alanine, thymine => 3-aminoisobutanoate (M00046)
  Coenzyme A biosynthesis, pantothenate => CoA (M00120)
